Organism: Vandammella animalimorsus. Proteins placed by automatic annotation (unreviewed entries).

Sub-pathway: heme O from protoheme
Step 1 of 1: heme o synthase (EC 2.5.1.141). Genes: ctaB (CK625_07985, A0A2A2AG26)
  heme b + (2E,6E)-farnesyl diphosphate + H2O = Fe(II)-heme o + diphosphate [RHEA:28070]

Pathway: heme O biosynthesis (porphyrin-containing compound metabolism) in Vandammella animalimorsus.
